# Lipoic acid metabolism - Pseudomonas cucumis
KEGG pathway pcuc00785
Organism: Pseudomonas cucumis (Prokaryotes > Bacteria > other Gammaproteobacteria > Pseudomonas)
Genes are placed on KEGG's reference pathway by orthology. The organism may not use every step.
Only part of this genome's gene assignments is listed here.
Class: Metabolism > Metabolism of cofactors and vitamins

[Pyruvate oxidation, pyruvate => acetyl-CoA (module M00307, complete in this genome)]
1. Pyruvate + Thiamin diphosphate => 2-(alpha-Hydroxyethyl)thiamine diphosphate. Pyruvate + Thiamin diphosphate <=> 2-(alpha-Hydroxyethyl)thiamine diphosphate + CO2 (R00014, EC 1.2.4.1). Catalysed by pyruvate dehydrogenase E1 component subunit alpha: pdhA (PSH97_17775); pyruvate dehydrogenase E1 component subunit beta: PSH97_17770; pyruvate dehydrogenase E1 component: aceE (PSH97_02175).
2. 2-(alpha-Hydroxyethyl)thiamine diphosphate + Enzyme N6-(lipoyl)lysine <=> [Dihydrolipoyllysine-residue acetyltransferase] S-acetyldihydrolipoyllysine + Thiamin diphosphate (R03270, EC 1.2.4.1). Catalysed by pyruvate dehydrogenase E1 component subunit alpha: pdhA; pyruvate dehydrogenase E1 component subunit beta: PSH97_17770; pyruvate dehydrogenase E1 component: aceE.
3. [Dihydrolipoyllysine-residue acetyltransferase] S-acetyldihydrolipoyllysine => Acetyl-CoA + Enzyme N6-(dihydrolipoyl)lysine. Acetyl-CoA + Enzyme N6-(dihydrolipoyl)lysine <=> CoA + [Dihydrolipoyllysine-residue acetyltransferase] S-acetyldihydrolipoyllysine (R02569, EC 2.3.1.12). Catalysed by pyruvate dehydrogenase E2 component (dihydrolipoyllysine-residue acetyltransferase): aceF (PSH97_02170), PSH97_15820, PSH97_17765.
- Alternative to steps 1-3: Pyruvate => Acetyl-CoA. Pyruvate + CoA + NAD+ <=> Acetyl-CoA + CO2 + NADH + H+ (R00209, EC 1.2.1.104). Catalysed by pyruvate dehydrogenase E1 component subunit alpha: pdhA; pyruvate dehydrogenase E1 component subunit beta: PSH97_17770; pyruvate dehydrogenase E1 component: aceE; dihydrolipoyl dehydrogenase: lpdA (PSH97_08325), lpdA (PSH97_12240), lpdA (PSH97_28210); pyruvate dehydrogenase E2 component (dihydrolipoyllysine-residue acetyltransferase): aceF, PSH97_15820, PSH97_17765.
4. Enzyme N6-(dihydrolipoyl)lysine <=> Enzyme N6-(lipoyl)lysine. Enzyme N6-(dihydrolipoyl)lysine + NAD+ <=> Enzyme N6-(lipoyl)lysine + NADH + H+ (R07618, EC 1.8.1.4). Catalysed by dihydrolipoyl dehydrogenase: lpdA.

[Lipoic acid biosynthesis, plants and bacteria, octanoyl-ACP => dihydrolipoyl-E2/H (module M00881, complete in this genome)]
1. Octanoyl-[acp] => [Lipoyl-carrier protein E2]-N6-octanoyl-L-lysine. Octanoyl-[acp] + Lipoyl-carrier protein E2 <=> [Lipoyl-carrier protein E2]-N6-octanoyl-L-lysine + Acyl-carrier protein (R12427, EC 2.3.1.181). Catalysed by lipoyl(octanoyl) transferase: lipB (PSH97_24490).
2. [Lipoyl-carrier protein E2]-N6-octanoyl-L-lysine => Enzyme N6-(dihydrolipoyl)lysine. [Lipoyl-carrier protein E2]-N6-octanoyl-L-lysine + [Fe-S] cluster scaffold protein carrying a [4Fe-4S]2+ cluster + 2 S-Adenosyl-L-methionine + 2 Reduced [2Fe-2S] ferredoxin + 8 H+ <=> Enzyme N6-(dihydrolipoyl)lysine + [Fe-S] cluster scaffold protein + 2 Hydrogen sulfide + 4 Fe2+ + 2 L-Methionine + 2 5'-Deoxyadenosine + 2 Oxidized [2Fe-2S] ferredoxin (R12423, EC 2.8.1.8). Catalysed by lipoyl synthase: lipA (PSH97_24485).
3. From the substrate of step 1: Octanoyl-[acp] => [Glycine cleavage system H]-N6-octanoyl-L-lysine. Octanoyl-[acp] + Glycine cleavage system H <=> [Glycine cleavage system H]-N6-octanoyl-L-lysine + Acyl-carrier protein (R12428, EC 2.3.1.181). Catalysed by lipoyl(octanoyl) transferase: lipB.
4. [Glycine cleavage system H]-N6-octanoyl-L-lysine => Dihydrolipoylprotein. [Glycine cleavage system H]-N6-octanoyl-L-lysine + [Fe-S] cluster scaffold protein carrying a [4Fe-4S]2+ cluster + 2 S-Adenosyl-L-methionine + 2 Reduced [2Fe-2S] ferredoxin + 8 H+ <=> Dihydrolipoylprotein + [Fe-S] cluster scaffold protein + 2 Hydrogen sulfide + 4 Fe2+ + 2 L-Methionine + 2 5'-Deoxyadenosine + 2 Oxidized [2Fe-2S] ferredoxin (R12424, EC 2.8.1.8). Catalysed by lipoyl synthase: lipA.

[Glycine cleavage system (module M00621, complete in this genome)]
1. Glycine + Lipoylprotein <=> [Protein]-S8-aminomethyldihydrolipoyllysine + CO2 (R03425, EC 1.4.4.2). Catalysed by glycine cleavage system P protein (glycine dehydrogenase): gcvP (PSH97_21390), gcvP (PSH97_26855).
2. [Protein]-S8-aminomethyldihydrolipoyllysine + Tetrahydrofolate <=> Dihydrolipoylprotein + 5,10-Methylenetetrahydrofolate + Ammonia (R04125, EC 2.1.2.10). Catalysed by glycine cleavage system T protein (aminomethyltransferase): gcvT (PSH97_21400), gcvT (PSH97_26865).
3. Dihydrolipoylprotein <=> Lipoylprotein. Dihydrolipoylprotein + NAD+ <=> Lipoylprotein + NADH + H+ (R03815, EC 1.8.1.4). Catalysed by dihydrolipoyl dehydrogenase: lpdA.
4. From the substrate of step 2: Glycine + Tetrahydrofolate => Ammonia + 5,10-Methylenetetrahydrofolate. Glycine + Tetrahydrofolate + NAD+ <=> 5,10-Methylenetetrahydrofolate + Ammonia + CO2 + NADH + H+ (R01221, EC 1.4.1.27). Catalysed by glycine cleavage system P protein (glycine dehydrogenase): gcvP; dihydrolipoyl dehydrogenase: lpdA; glycine cleavage system T protein (aminomethyltransferase): gcvT; glycine cleavage system H protein: gcvH (PSH97_21385), gcvH (PSH97_26860).

[Further reactions]
- Links Enzyme N6-(dihydrolipoyl)lysine + 2-Methylpropanoyl-CoA and [Dihydrolipoyllysine-residue (2-methylpropanoyl)transferase] S-(2-methylpropanoyl)dihydrolipoyllysine. 2-Methylpropanoyl-CoA + Enzyme N6-(dihydrolipoyl)lysine <=> CoA + [Dihydrolipoyllysine-residue (2-methylpropanoyl)transferase] S-(2-methylpropanoyl)dihydrolipoyllysine (R02662, EC 2.3.1.168). Catalysed by 2-oxoisovalerate dehydrogenase E2 component (dihydrolipoyl transacylase): PSH97_04475, PSH97_12245.
- Links Enzyme N6-(dihydrolipoyl)lysine + (S)-2-Methylbutanoyl-CoA and [Dihydrolipoyllysine-residue (2-methylpropanoyl)transferase] S-(2-methylbutanoyl)dihydrolipoyllysine. (S)-2-Methylbutanoyl-CoA + Enzyme N6-(dihydrolipoyl)lysine <=> CoA + [Dihydrolipoyllysine-residue (2-methylpropanoyl)transferase] S-(2-methylbutanoyl)dihydrolipoyllysine (R03174, EC 2.3.1.168). Catalysed by 2-oxoisovalerate dehydrogenase E2 component (dihydrolipoyl transacylase): PSH97_04475, PSH97_12245.
- Links Enzyme N6-(dihydrolipoyl)lysine + 3-Methylbutanoyl-CoA and [Dihydrolipoyllysine-residue (2-methylpropanoyl)transferase] S-(3-methylbutanoyl)dihydrolipoyllysine. 3-Methylbutanoyl-CoA + Enzyme N6-(dihydrolipoyl)lysine <=> CoA + [Dihydrolipoyllysine-residue (2-methylpropanoyl)transferase] S-(3-methylbutanoyl)dihydrolipoyllysine (R04097, EC 2.3.1.168). Catalysed by 2-oxoisovalerate dehydrogenase E2 component (dihydrolipoyl transacylase): PSH97_04475, PSH97_12245.
- 2-Oxoglutarate + Thiamin diphosphate => 3-Carboxy-1-hydroxypropyl-ThPP. 2-Oxoglutarate + Thiamin diphosphate <=> 3-Carboxy-1-hydroxypropyl-ThPP + CO2 (R00621, EC 1.2.4.2). Catalysed by 2-oxoglutarate dehydrogenase E1 component: PSH97_08315.
- 3-Carboxy-1-hydroxypropyl-ThPP + Enzyme N6-(lipoyl)lysine <=> [Dihydrolipoyllysine-residue succinyltransferase] S-succinyldihydrolipoyllysine + Thiamin diphosphate (R03316, EC 1.2.4.2). Catalysed by 2-oxoglutarate dehydrogenase E1 component: PSH97_08315.
- Links Thiamin diphosphate + 3-Methyl-2-oxobutanoic acid and 2-Methyl-1-hydroxypropyl-ThPP. 3-Methyl-2-oxobutanoic acid + Thiamin diphosphate <=> 2-Methyl-1-hydroxypropyl-ThPP + CO2 (R07599, EC 1.2.4.4). Catalysed by 2-oxoisovalerate dehydrogenase E1 component subunit alpha: pdhA (PSH97_04465), PSH97_12255; 2-oxoisovalerate dehydrogenase E1 component subunit beta: PSH97_04470, PSH97_12250.
- Links 2-Methyl-1-hydroxypropyl-ThPP + Enzyme N6-(lipoyl)lysine and Thiamin diphosphate + [Dihydrolipoyllysine-residue (2-methylpropanoyl)transferase] S-(2-methylpropanoyl)dihydrolipoyllysine. 2-Methyl-1-hydroxypropyl-ThPP + Enzyme N6-(lipoyl)lysine <=> [Dihydrolipoyllysine-residue (2-methylpropanoyl)transferase] S-(2-methylpropanoyl)dihydrolipoyllysine + Thiamin diphosphate (R07600, EC 1.2.4.4). Catalysed by 2-oxoisovalerate dehydrogenase E1 component subunit alpha: pdhA, PSH97_12255; 2-oxoisovalerate dehydrogenase E1 component subunit beta: PSH97_04470, PSH97_12250.
- Links Thiamin diphosphate + 4-Methyl-2-oxopentanoate and 3-Methyl-1-hydroxybutyl-ThPP. 4-Methyl-2-oxopentanoate + Thiamin diphosphate <=> 3-Methyl-1-hydroxybutyl-ThPP + CO2 (R07601, EC 1.2.4.4). Catalysed by 2-oxoisovalerate dehydrogenase E1 component subunit alpha: pdhA, PSH97_12255; 2-oxoisovalerate dehydrogenase E1 component subunit beta: PSH97_04470, PSH97_12250.
- Links 3-Methyl-1-hydroxybutyl-ThPP + Enzyme N6-(lipoyl)lysine and Thiamin diphosphate + [Dihydrolipoyllysine-residue (2-methylpropanoyl)transferase] S-(3-methylbutanoyl)dihydrolipoyllysine. 3-Methyl-1-hydroxybutyl-ThPP + Enzyme N6-(lipoyl)lysine <=> [Dihydrolipoyllysine-residue (2-methylpropanoyl)transferase] S-(3-methylbutanoyl)dihydrolipoyllysine + Thiamin diphosphate (R07602, EC 1.2.4.4). Catalysed by 2-oxoisovalerate dehydrogenase E1 component subunit alpha: pdhA, PSH97_12255; 2-oxoisovalerate dehydrogenase E1 component subunit beta: PSH97_04470, PSH97_12250.
- Links Thiamin diphosphate + (S)-3-Methyl-2-oxopentanoic acid and 2-Methyl-1-hydroxybutyl-ThPP. (S)-3-Methyl-2-oxopentanoic acid + Thiamin diphosphate <=> 2-Methyl-1-hydroxybutyl-ThPP + CO2 (R07603, EC 1.2.4.4). Catalysed by 2-oxoisovalerate dehydrogenase E1 component subunit alpha: pdhA, PSH97_12255; 2-oxoisovalerate dehydrogenase E1 component subunit beta: PSH97_04470, PSH97_12250.
- Links 2-Methyl-1-hydroxybutyl-ThPP + Enzyme N6-(lipoyl)lysine and Thiamin diphosphate + [Dihydrolipoyllysine-residue (2-methylpropanoyl)transferase] S-(2-methylbutanoyl)dihydrolipoyllysine. 2-Methyl-1-hydroxybutyl-ThPP + Enzyme N6-(lipoyl)lysine <=> [Dihydrolipoyllysine-residue (2-methylpropanoyl)transferase] S-(2-methylbutanoyl)dihydrolipoyllysine + Thiamin diphosphate (R07604, EC 1.2.4.4). Catalysed by 2-oxoisovalerate dehydrogenase E1 component subunit alpha: pdhA, PSH97_12255; 2-oxoisovalerate dehydrogenase E1 component subunit beta: PSH97_04470, PSH97_12250.
- [Dihydrolipoyllysine-residue succinyltransferase] S-glutaryldihydrolipoyllysine => Enzyme N6-(dihydrolipoyl)lysine + Glutaryl-CoA. Glutaryl-CoA + Enzyme N6-(dihydrolipoyl)lysine <=> CoA + [Dihydrolipoyllysine-residue succinyltransferase] S-glutaryldihydrolipoyllysine (R02571, EC 2.3.1.61). Catalysed by 2-oxoglutarate dehydrogenase E2 component (dihydrolipoamide succinyltransferase): odhB (PSH97_08320).
- [Dihydrolipoyllysine-residue succinyltransferase] S-succinyldihydrolipoyllysine => Succinyl-CoA + Enzyme N6-(dihydrolipoyl)lysine. Succinyl-CoA + Enzyme N6-(dihydrolipoyl)lysine <=> CoA + [Dihydrolipoyllysine-residue succinyltransferase] S-succinyldihydrolipoyllysine (R02570, EC 2.3.1.61). Catalysed by 2-oxoglutarate dehydrogenase E2 component (dihydrolipoamide succinyltransferase): odhB.

[Modules complete in this genome]
- Glycine cleavage system (M00621)
- Pyruvate oxidation, pyruvate => acetyl-CoA (M00307)
- Lipoic acid biosynthesis, plants and bacteria, octanoyl-ACP => dihydrolipoyl-E2/H (M00881)
